L-tryptophan biosynthesis in Methanocaldococcus fervens AG86

Class: Amino-acid biosynthesis. Proteins placed by automatic annotation (unreviewed entries).

Sub-pathway: L-tryptophan from chorismate
Step 1 of 5: anthranilate synthase (EC 4.1.3.27). Genes: trpE (Mefer_0507, C7P6Z8)
  chorismate + L-glutamine = anthranilate + pyruvate + L-glutamate + H(+) [RHEA:21732]
Step 2 of 5: anthranilate phosphoribosyltransferase (EC 2.4.2.18). Genes: trpD (Mefer_0445, C7P6T9)
  N-(5-phospho-beta-D-ribosyl)anthranilate + diphosphate = 5-phospho-alpha-D-ribose 1-diphosphate + anthranilate [RHEA:11768]
Step 3 of 5: phosphoribosylanthranilate isomerase (EC 5.3.1.24). Genes: trpF (Mefer_1195, C7P8X2)
  N-(5-phospho-beta-D-ribosyl)anthranilate = 1-(2-carboxyphenylamino)-1-deoxy-D-ribulose 5-phosphate [RHEA:21540]
Step 4 of 5: indole-3-glycerol-phosphate synthase (EC 4.1.1.48). Genes: trpC (Mefer_0068, C7P5S8)
  1-(2-carboxyphenylamino)-1-deoxy-D-ribulose 5-phosphate + H(+) = (1S,2R)-1-C-(indol-3-yl)glycerol 3-phosphate + CO2 + H2O [RHEA:23476]
Step 5 of 5: tryptophan synthase (EC 4.2.1.20). Genes: trpB (Mefer_1259, C7P936), trpA (Mefer_1260, C7P937)
  (1S,2R)-1-C-(indol-3-yl)glycerol 3-phosphate + L-serine = D-glyceraldehyde 3-phosphate + L-tryptophan + H2O [RHEA:10532]
